Other types of O-glycan biosynthesis - Caldicellulosiruptor kronotskyensis
KEGG pathway ckn00514
Organism: Caldicellulosiruptor kronotskyensis (Prokaryotes > Bacteria > other Bacillota > Caldicellulosiruptor)
Projected from a reference pathway through KEGG orthologs, so not all of it need apply to this organism.
Class: Metabolism > Glycan biosynthesis and metabolism

Reactions
- Dolichyl phosphate D-mannose + [Protein]-L-serine <=> Dolichyl phosphate + G13027 (R07620, EC 2.4.1.109). Catalysed by dolichyl-phosphate-mannose-protein mannosyltransferase: Calkro_0857.
